A KEGG organism pathway
Organism: Chryseomicrobium aureum WGS1526
The steps and any description are KEGG's general ones. This genome's genes are matched to them by orthology.
Only part of this genome's gene assignments is listed here.

Reactions
Phenylpyruvate <=> L-Phenylalanine. L-Phenylalanine + 2-Oxoglutarate <=> Phenylpyruvate + L-Glutamate (R00694, EC 2.6.1.9). Catalysed by histidinol-phosphate aminotransferase: hisC (ACF3OH_06370).

This pathway is Phenylalanine metabolism - Chryseomicrobium aureum WGS1526.
KEGG pathway cauu00360
Class: Metabolism > Amino acid metabolism
